EMBL GEMs Lactobacillus secaliphilus DSM 17896: Reactions with no subsystem
Organism: Lactobacillus secaliphilus DSM 17896
10 reactions and 6 genes.

- Acetaldehyde + H+ + NADPH => Ethanol + NADP+ in the cytosol. Alcohol dehydrogenase (ethanol, NADP) (EC 1.1.1.71), encoded by WP_057741596.1.
- NAD+ + 1-Propanol <=> H+ + NADH + Propanal in the cytosol. Alcohol dehydrogenase (propanol) (EC 1.1.1.202), encoded by WP_057739460.1.
- NADP+ + Butanol => Butanal + H+ + NADPH in the cytosol. Alcohol dehydrogenase (butanol) NADP depnedent (EC 1.1.1, 1.1.1.-, 1.1.1.1), no gene assigned.
- 3-Oxohexanoyl-CoA + CoA => Acetyl-CoA + Butanoyl-CoA in the cytosol. 3-ketoacyl-CoA thiolase (EC 2.3.1.9), no gene assigned.
- Acetoacetyl-CoA + Acetyl-CoA + H2O => CoA + H+ + Hydroxymethylglutaryl CoA in the cytosol. Hydroxymethylglutaryl CoA synthase (ir) (EC 2.3.3.10), encoded by WP_057740917.1.
- 2 H+ + 2 NADPH + Hydroxymethylglutaryl CoA => CoA + 2 NADP+ + R Mevalonate in the cytosol. Hydroxymethylglutaryl CoA reductase (ir) (EC 1.1.1.34), encoded by WP_057740027.1.
- Nicotinate D-ribonucleotide + Diphosphate <=> H+ + Nicotinate + 5-Phospho-alpha-D-ribose 1-diphosphate in the cytosol. Nicotinate phosphoribosyltransferase, encoded by WP_057739888.1.
- 3-Phospho-D-glycerate <=> D-Glycerate 2-phosphate in the cytosol. Phosphoglycerate mutase (EC 5.4.2.12), encoded by WP_057740156.1.
- 8 H+ + Sulfite + 3 Ferredoxin (reduced form 4:2) => 3 H2O + Hydrogen sulfide + 3 Ferredoxin (oxidized form 4:2) in the cytosol. Sulfite reductase (ferredoxin dependent), no gene assigned.
- 0.000215957 10-Formyltetrahydrofolate + 0.497466 L-Alanine + 0.000215957 S-Adenosyl-L-methionine + 0.286451 L-Arginine + 0.233442 L-Asparagine + 0.233442 L-Aspartate + 52.4155 ATP + 0.00504062 Calcium + 0.00504062 Chloride + 0.000557809 CoA + 9.68419e-05 Co2+ + 0.129292 CTP + 0.000686609 Cu2+ + 0.0886878 L-Cysteine + 0.0253397 DATP + 0.0261638 DCTP + 0.0261638 DGTP + 0.0253397 DTTP + 0.000215957 FAD + 0.00650293 Fe2+ + 0.00756142 Fe3+ + 0.254849 L-Glutamine + 0.254849 L-Glutamate + 0.59329 Glycine + 0.208303 GTP + 47.0666 H2O + 0.0917461 L-Histidine + 0.281354 L-Isoleucine + 0.189029 Potassium + 0.436303 L-Leucine + 0.332324 L-Lysine + 0.148832 L-Methionine + 0.00840103 Magnesium + 0.000215957 5,10-Methylenetetrahydrofolate + 0.000669178 Mn2+ + 9.68419e-05 Menaquinol 8 + 0.00177318 NAD+ + 0.000432883 NADP+ + 0.179414 L-Phenylalanine + 0.214074 L-Proline + 0.000215957 Pyridoxal 5'-phosphate + 0.000215957 Riboflavin + 0.208977 L-Serine + 0.004201 Sulfate + 0.000215957 5,6,7,8-Tetrahydrofolate + 0.000215957 Thiamine diphosphate + 0.245675 L-Threonine + 0.0550478 L-Tryptophan + 0.133541 L-Tyrosine + 0.0968419 Undecaprenyl-diphospho-N-acetylmuramoyl-(N-acetylglucosamine)-L-ala-D-glu-meso-2,6-diaminopimeloyl-D-ala-D-ala + 0.139553 UTP + 0.409798 L-Valine + 0.000330231 Zinc => 52.2462 ADP + 52.2462 H+ + 52.242 Phosphate + 0.749462 Diphosphate in the cytosol. Biomass reaction, no gene assigned.

Genes: WP_057741596.1, WP_057739460.1, WP_057740027.1, WP_057740917.1, WP_057739888.1, WP_057740156.1